Protein homeostasis > protein quality control > ER Quality Control (ERQC) machinery > BiP chaperone system > nucleotide exchange factor (Grp170)
Digitaria exilis, MapMan bin assignment (PLAZA 5.0)

Identifier: 19.1.1.2.5
Parent bin: Protein homeostasis > protein quality control > ER Quality Control (ERQC) machinery > BiP chaperone system

Genes assigned to this bin (2):
- Dexi1B01G0023930
- Dexi1A01G0025090
